# Lipid metabolism > fatty acid biosynthesis > mitochondrial fatty acid synthase (mtFAS) system > ketoacyl-ACP synthase (mtKAS)

Organism: Triticum turgidum
Source: MapMan bin assignment (PLAZA 5.0)

Genes assigned to this bin (1):
- TRITD6Bv1G073510

Identifier: 5.1.5.5
Parent bin: Lipid metabolism > fatty acid biosynthesis > mitochondrial fatty acid synthase (mtFAS) system
